Molybdopterin biosynthesis in gamma proteobacterium SS-5

Genome GCA_009497875.2 (Gammaproteobacteria); 12 of 12 orthologous groups present.

- ModA, ABC-type molybdate transport system, periplasmic component (COG0725): D5125_05040 (QFY88890.2, 249 aa), D5125_08790 (QFY89573.1, 276 aa)
- ModB, ABC-type molybdate transport system, permease component (COG4149): D5125_08785 (QFY89572.1, 226 aa)
- ModC, ABC-type molybdate transport system, ATPase component (COG4148): D5125_08770 (QFY89569.1, 361 aa)
- MoaA, GTP 3',8-cyclase MoaA (COG2896; EC 4.1.99.22): D5125_08740 (QFY89565.1, 324 aa)
- MoaC, Molybdenum cofactor biosynthesis enzyme MoaC (COG0315; EC 4.6.1.17): D5125_09450 (QFY89693.1, 159 aa)
- MoaE, Molybdopterin synthase catalytic subunit MoaE (COG0314; EC 2.8.1.12): D5125_04835 (QFY88853.1, 161 aa)
- MoaD, Molybdopterin synthase sulfur carrier subunit MoaD (COG1977; EC 2.8.1.12): D5125_08765 (QFY89568.1, 83 aa), D5125_13610 (QFY90434.1, 216 aa)
- MobA, Molybdopterin-guanine dinucleotide biosynthesis protein A (COG0746; EC 2.7.7.77): D5125_13500 (QFY90414.1, 214 aa)
- MobB, Molybdopterin-guanine dinucleotide biosynthesis adapter protein (COG1763): D5125_03290 (QFY88580.1, 192 aa)
- ThiF, Molybdopterin biosynthesis adenylyltransferase (COG0476; EC 2.7.7.80): D5125_08590 (QFY89538.1, 257 aa)
- MoeA, Molybdopterin Mo-transferase (COG0303; EC 2.10.1.1): D5125_08760 (QFY91106.1, 421 aa)
- MoaB, Molybdopterin adenylyltransferase MoaB/MogA (COG0521; EC 2.7.7.75): D5125_08755 (QFY89567.1, 171 aa)
